A KEGG organism pathway
Organism: Polynucleobacter paneuropaeus (Prokaryotes > Bacteria > Betaproteobacteria > Polynucleobacter)
The steps and any description are KEGG's general ones. This genome's genes are matched to them by orthology.

Reaction sequence 1
1) Acetyl-CoA + Oxaloacetate <=> Citrate. Citrate + CoA <=> Acetyl-CoA + H2O + Oxaloacetate (R00351, EC 2.3.3.1). Catalysed by citrate synthase: gltA (DPM16_03815).
2) Citrate <=> Isocitrate. Citrate <=> cis-Aconitate + H2O (R01325, EC 4.2.1.3). Catalysed by aconitate hydratase 2 / 2-methylisocitrate dehydratase: DPM16_04170. Then: Isocitrate <=> cis-Aconitate + H2O (R01900, EC 4.2.1.3). Catalysed by aconitate hydratase 2 / 2-methylisocitrate dehydratase: DPM16_04170. Alternatively: Citrate <=> Isocitrate (R01324, EC 4.2.1.3). Catalysed by aconitate hydratase 2 / 2-methylisocitrate dehydratase: DPM16_04170.
3) Isocitrate => 2-Oxoglutarate. Isocitrate + NADP+ <=> Oxalosuccinate + NADPH + H+ (R01899, EC 1.1.1.42). Catalysed by isocitrate dehydrogenase: DPM16_01880. Then: Oxalosuccinate <=> 2-Oxoglutarate + CO2 (R00268, EC 1.1.1.42). Catalysed by isocitrate dehydrogenase: DPM16_01880. Alternatively: Isocitrate + NADP+ <=> 2-Oxoglutarate + CO2 + NADPH + H+ (R00267, EC 1.1.1.42). Catalysed by isocitrate dehydrogenase: DPM16_01880.
4) 2-Oxoglutarate + Enzyme N6-(lipoyl)lysine => [Dihydrolipoyllysine-residue succinyltransferase] S-succinyldihydrolipoyllysine. 2-Oxoglutarate + Thiamin diphosphate <=> 3-Carboxy-1-hydroxypropyl-ThPP + CO2 (R00621, EC 1.2.4.2). Catalysed by 2-oxoglutarate dehydrogenase E1 component: sucA (DPM16_04580). Then: 3-Carboxy-1-hydroxypropyl-ThPP + Enzyme N6-(lipoyl)lysine <=> [Dihydrolipoyllysine-residue succinyltransferase] S-succinyldihydrolipoyllysine + Thiamin diphosphate (R03316, EC 1.2.4.2). Catalysed by 2-oxoglutarate dehydrogenase E1 component: sucA. Alternatively: 2-Oxoglutarate + Enzyme N6-(lipoyl)lysine <=> [Dihydrolipoyllysine-residue succinyltransferase] S-succinyldihydrolipoyllysine + CO2 (R01700, EC 1.2.4.2). Catalysed by 2-oxoglutarate dehydrogenase E1 component: sucA.
5) [Dihydrolipoyllysine-residue succinyltransferase] S-succinyldihydrolipoyllysine <=> Succinyl-CoA + Enzyme N6-(dihydrolipoyl)lysine. Succinyl-CoA + Enzyme N6-(dihydrolipoyl)lysine <=> CoA + [Dihydrolipoyllysine-residue succinyltransferase] S-succinyldihydrolipoyllysine (R02570, EC 2.3.1.61). Catalysed by 2-oxoglutarate dehydrogenase E2 component (dihydrolipoamide succinyltransferase): DPM16_04575.
6) Enzyme N6-(dihydrolipoyl)lysine <=> Enzyme N6-(lipoyl)lysine. Enzyme N6-(dihydrolipoyl)lysine + NAD+ <=> Enzyme N6-(lipoyl)lysine + NADH + H+ (R07618, EC 1.8.1.4). Catalysed by dihydrolipoyl dehydrogenase: lpdA (DPM16_03690), lpdA (DPM16_04570).
7) Succinyl-CoA <=> Succinate. ATP + Succinate + CoA <=> ADP + Orthophosphate + Succinyl-CoA (R00405, EC 6.2.1.5). Catalysed by succinyl-CoA synthetase alpha subunit: DPM16_07000; succinyl-CoA synthetase beta subunit: DPM16_07005.
8) Succinate <=> Fumarate. Quinone + Succinate <=> Hydroquinone + Fumarate (R02164, EC 1.3.5.1). Catalysed by succinate dehydrogenase flavoprotein subunit: DPM16_03800; succinate dehydrogenase iron-sulfur subunit: sdhB (DPM16_03805); succinate dehydrogenase cytochrome b subunit: sdhC (DPM16_03790); succinate dehydrogenase membrane anchor subunit: sdhD (DPM16_03795).
9) Fumarate <=> (S)-Malate. (S)-Malate <=> Fumarate + H2O (R01082, EC 4.2.1.2). Catalysed by fumarate hydratase, class I: DPM16_05410.
10) (S)-Malate <=> Oxaloacetate. (S)-Malate + NAD+ <=> Oxaloacetate + NADH + H+ (R00342, EC 1.1.1.37). Catalysed by malate dehydrogenase: DPM16_03780.

Reaction sequence 2
1) Pyruvate + Thiamin diphosphate => 2-(alpha-Hydroxyethyl)thiamine diphosphate. Pyruvate + Thiamin diphosphate <=> 2-(alpha-Hydroxyethyl)thiamine diphosphate + CO2 (R00014, EC 1.2.4.1). Catalysed by pyruvate dehydrogenase E1 component: aceE (DPM16_03680).
2) 2-(alpha-Hydroxyethyl)thiamine diphosphate + Enzyme N6-(lipoyl)lysine <=> [Dihydrolipoyllysine-residue acetyltransferase] S-acetyldihydrolipoyllysine + Thiamin diphosphate (R03270, EC 1.2.4.1). Catalysed by pyruvate dehydrogenase E1 component: aceE.
3) [Dihydrolipoyllysine-residue acetyltransferase] S-acetyldihydrolipoyllysine <=> Acetyl-CoA + Enzyme N6-(dihydrolipoyl)lysine. Acetyl-CoA + Enzyme N6-(dihydrolipoyl)lysine <=> CoA + [Dihydrolipoyllysine-residue acetyltransferase] S-acetyldihydrolipoyllysine (R02569, EC 2.3.1.12). Catalysed by pyruvate dehydrogenase E2 component (dihydrolipoyllysine-residue acetyltransferase): aceF (DPM16_03685).
Alternative to steps 1-3: Pyruvate => Acetyl-CoA. Pyruvate + CoA + NAD+ <=> Acetyl-CoA + CO2 + NADH + H+ (R00209, EC 1.2.1.104). Catalysed by pyruvate dehydrogenase E1 component: aceE; dihydrolipoyl dehydrogenase: lpdA; pyruvate dehydrogenase E2 component (dihydrolipoyllysine-residue acetyltransferase): aceF.
4) Enzyme N6-(dihydrolipoyl)lysine <=> Enzyme N6-(lipoyl)lysine. Reaction R07618 (lpdA), as in step 6 of reaction sequence 1.

Further reactions
Oxaloacetate => Phosphoenolpyruvate. GTP + Oxaloacetate <=> GDP + Phosphoenolpyruvate + CO2 (R00431, EC 4.1.1.32). Catalysed by phosphoenolpyruvate carboxykinase (GTP): DPM16_08165.
Oxaloacetate => Phosphoenolpyruvate. ITP + Oxaloacetate <=> IDP + Phosphoenolpyruvate + CO2 (R00726, EC 4.1.1.32). Catalysed by phosphoenolpyruvate carboxykinase (GTP): DPM16_08165.

Compounds on the reference map, across all species
Pyruvate; Acetyl-CoA; 2-Oxoglutarate; Oxaloacetate; Succinate; Thiamin diphosphate; Phosphoenolpyruvate; Succinyl-CoA; Fumarate; (S)-Malate; Citrate; Isocitrate; cis-Aconitate; 2-(alpha-Hydroxyethyl)thiamine diphosphate; Oxalosuccinate; 3-Carboxy-1-hydroxypropyl-ThPP; Enzyme N6-(lipoyl)lysine; Enzyme N6-(dihydrolipoyl)lysine; [Dihydrolipoyllysine-residue succinyltransferase] S-succinyldihydrolipoyllysine; [Dihydrolipoyllysine-residue acetyltransferase] S-acetyldihydrolipoyllysine

The pathway described above: Citrate cycle (TCA cycle) - Polynucleobacter paneuropaeus
KEGG pathway poh00020
Class: Metabolism > Carbohydrate metabolism

The citrate cycle (TCA cycle, Krebs cycle) is an important aerobic pathway for the final steps of the oxidation of carbohydrates and fatty acids. The cycle starts with acetyl-CoA, the activated form of acetate, derived from glycolysis and pyruvate oxidation for carbohydrates and from beta oxidation of fatty acids. The two-carbon acetyl group in acetyl-CoA is transferred to the four-carbon compound of oxaloacetate to form the six-carbon compound of citrate. In a series of reactions two carbons in citrate are oxidized to CO2 and the reaction pathway supplies NADH for use in the oxidative phosphorylation and other metabolic processes. The pathway also supplies important precursor metabolites including 2-oxoglutarate. At the end of the cycle the remaining four-carbon part is transformed back to oxaloacetate. According to the genome sequence data, many organisms seem to lack genes for the full cycle, but contain genes for specific segments.

Modules complete in this genome
Citrate cycle, first carbon oxidation, oxaloacetate => 2-oxoglutarate (M00010)
Citrate cycle, second carbon oxidation, 2-oxoglutarate => oxaloacetate (M00011)
Gluconeogenesis, oxaloacetate => fructose-6P (M00003)
Citrate cycle (TCA cycle, Krebs cycle) (M00009)
Pyruvate oxidation, pyruvate => acetyl-CoA (M00307)

Related pathways
Glycolysis / Gluconeogenesis; Fatty acid biosynthesis; Fatty acid degradation; Oxidative phosphorylation; Arginine biosynthesis; Alanine, aspartate and glutamate metabolism; Valine, leucine and isoleucine degradation; Tyrosine metabolism; D-Amino acid metabolism; Glyoxylate and dicarboxylate metabolism
